RNA degradation - Fulvivirga ligni
KEGG pathway flw03018
Organism: Fulvivirga ligni (Prokaryotes > Bacteria > Bacteroidota > Fulvivirga)
The steps and any description are KEGG's general ones. This genome's genes are matched to them by orthology.
Class: Genetic Information Processing > Folding, sorting and degradation

The correct processing, quality control and turnover of cellular RNA molecules are critical to many aspects in the expression of genetic information. In eukaryotes, two major pathways of mRNA decay exist and both pathways are initiated by poly(A) shortening of the mRNA. In the 5' to 3' pathway, this is followed by decapping which then permits the 5' to 3' exonucleolytic degradation of transcripts. In the 3' to 5' pathway, the exosome, a large multisubunit complex, plays a key role. The exosome exists in archaeal cells, too. In bacteria, endoribonuclease E, a key enzyme involved in RNA decay and processing, organizes a protein complex called degradosome. RNase E or R interacts with the phosphate-dependent exoribonuclease polynucleotide phosphorylase, DEAD-box helicases, and additional factors in the RNA-degrading complex.

Genes
* eno (LVD16_07140): phosphopyruvate hydratase [K01689; EC 4.2.1.11]
* pnp (LVD16_14515): polyribonucleotide nucleotidyltransferase [K00962; EC 2.7.7.8]
* LVD16_01520: DEAD/DEAH box helicase [K11927; EC 5.6.2.7]
* LVD16_11900: DEAD/DEAH box helicase [K11927; EC 5.6.2.7]
* LVD16_16465: DEAD/DEAH box helicase [K11927; EC 5.6.2.7]
* rnr (LVD16_03850): ribonuclease R [K12573; EC 3.1.13.1]
* LVD16_16715: DEAD/DEAH box helicase [K05592; EC 5.6.2.7]
* recQ (LVD16_18190): DNA helicase RecQ [K03654; EC 5.6.2.4]
* LVD16_20995: RecQ family ATP-dependent DNA helicase [K03654; EC 5.6.2.4]
* rho (LVD16_06230): transcription termination factor Rho [K03628]
* rny (LVD16_09465): ribonuclease Y [K18682; EC 3.1.-.-]
* pfkA (LVD16_18285): 6-phosphofructokinase [K00850; EC 2.7.1.11]
* dnaK (LVD16_01305): molecular chaperone DnaK [K04043]
* groL (LVD16_12620): chaperonin GroEL [K04077; EC 5.6.1.7]
* ppk1 (LVD16_05990): polyphosphate kinase 1 [K00937; EC 2.7.4.1]
* ppk1 (LVD16_11865): polyphosphate kinase 1 [K00937; EC 2.7.4.1]
* LVD16_19425: CCA tRNA nucleotidyltransferase [K00970; EC 2.7.7.19]
